Zymoseptoria_brevis_gca_000966595.ASM96659v1-M-810.5470989025156 (icakin/zt-temperature-prothioconazole): Streptomycin biosynthesis
Organism: Zymoseptoria brevis
3 reactions and 2 genes.
The model file names no subsystems; reactions are grouped by the subsystem or pathway that their identifiers have in BiGG, VMH, KEGG or MetaCyc, so a group may be only a fragment of its pathway.

reaction | equation | compartment | EC | gene rule | PMID
UF02243_C: 1D-myo-inositol-3-phosphate lyase (isomerizing) (5.5.1.4) | alpha-D-glucose 6-phosphate(2-) -> 1D-myo-inositol 1-phosphate | cytosol | 5.5.1.4 | KJY01999 | -
UF02244_C: 1D-myo-inositol-3-phosphate lyase (isomerizing) (5.5.1.4) | alpha-D-glucose 6-phosphate(2-) -> 1D-myo-inositol 3-phosphate | cytosol | 5.5.1.4 | KJY01999 | -
UF01630_C: 1D-myo-inositol 3-phosphate phosphohydrolase (3.1.3.25) | H2O + 1D-myo-inositol 3-phosphate -> myo-Inositol + phosphate | cytosol | 3.1.3.25 | KJX99330 | -

Genes: KJX99330, KJY01999